L-threonine biosynthesis in Streptococcus rubneri

Class: Amino-acid biosynthesis. Proteins placed by automatic annotation (unreviewed entries).

Sub-pathway: L-threonine from L-aspartate
Step 1 of 5: aspartate kinase (EC 2.7.2.4). Genes: E5S68_09425 (A0A4Z1DUN7)
  L-aspartate + ATP = 4-phospho-L-aspartate + ADP [RHEA:23776]
Step 2 of 5: aspartate-semialdehyde dehydrogenase (EC 1.2.1.11). Genes: asd (E5S68_02580, A0A4Z1DVB4)
  L-aspartate 4-semialdehyde + phosphate + NADP(+) = 4-phospho-L-aspartate + NADPH + H(+) [RHEA:24284]
Step 3 of 5: homoserine dehydrogenase (EC 1.1.1.3). Genes: E5S68_04265 (A0A4Z1DU28)
  L-homoserine + NADP(+) = L-aspartate 4-semialdehyde + NADPH + H(+) [RHEA:15761]
Step 4 of 5: homoserine kinase (EC 2.7.1.39). Genes: thrB (E5S68_04260, A0A4Z1DUB5)
  L-homoserine + ATP = O-phospho-L-homoserine + ADP + H(+) [RHEA:13985]
